Pathway: Cationic antimicrobial peptide (CAMP) resistance - Streptomyces huasconensis
KEGG pathway shk01503
Organism: Streptomyces huasconensis (Prokaryotes > Bacteria > Actinomycetota > Streptomyces)
Derived from the reference map by orthology, which does not show that the pathway is active here.
Class: Human Diseases > Drug resistance: antimicrobial

Cationic antimicrobial peptides (CAMPs) play an important role in host defense against microbial infection and are key components of the innate immune response. These are found among all classes of life ranging from prokaryotes to humans. In addition to the natural peptides, thousands of synthetic variants have been produced. CAMPs weaken the integrity of the bacterial inner and outer membranes and subsequently kill bacterial cells. On the other hand, bacteria have developed a number of mechanisms against CAMPs. These resistance mechanisms include decreased affinity to CAMPs by substitution of anionic cell surface constituents with cationic molecules; biosynthesis and crosslinking of cell envelope components; external trapping mechanisms that bind or neutralize the CAMPs by direct secretion of proteins, or the release of CAMPs binding molecules from the host cell surface; membrane efflux pumps; and production of peptidases.

Genes:
- J2N69_10215: N-acetylmuramoyl-L-alanine amidase [K01448; EC 3.5.1.28]
- J2N69_18985: peptidylprolyl isomerase [K03767; EC 5.2.1.8]
